Aromatic Compounds Degradation, B Ketoadipate pathway in Andreprevotia lacus DSM 23236
Subsystem of EMBL GEMs Andreprevotia lacus DSM 23236, a genome-scale metabolic model of Andreprevotia lacus DSM 23236. It holds 6 reactions and 2 genes.
The model file names no subsystems; reactions are grouped by the subsystem or pathway that their identifiers have in BiGG, VMH, KEGG or MetaCyc, so a group may be only a fragment of its pathway.

reaction | equation | compartment | EC | gene rule | PMID
4HBHYOX: 4 hydroxybenzoate NADPHoxygen oxidoreductase  3 hydroxylating | 4-Hydroxybenzoate + H+ + NADPH + O2 => H2O + NADP+ + 3,4-Dihydroxybenzoate | cytosol | 1.14.13.33 | - | -
PCADYOX: Protocatechuate 3 4 dioxygenase | O2 + 3,4-Dihydroxybenzoate => 2 H+ + Cis,cis-Butadiene-1,2,4-tricarboxylate | cytosol | 1.13.11.3 | - | -
MUCCY_kt: MUCCY kt | H+ + Cis,cis-Butadiene-1,2,4-tricarboxylate => 4-Carboxymuconolactone | cytosol | 5.5.1.2 | - | -
4CMLCL_kt: 4CMLCL kt | H+ + 4-Carboxymuconolactone => CO2 + 5-Oxo-4,5-dihydrofuran-2-acetate | cytosol | 4.1.1.44 | WP_084089102.1 | -
OXOAEL: 3-oxoadipate enol-lactone hydrolase | H2O + 5-Oxo-4,5-dihydrofuran-2-acetate => H+ + 3-Oxoadipate | cytosol | 3.1.1.24 | WP_084090796.1 | -
3OADPCOAT: 3-oxoadipate CoA-transferase | Succinyl-CoA + 3-Oxoadipate => 3-Oxoadipyl-CoA + Succinate | cytosol | 2.8.3.6 | - | -